Organism: Tripterygium wilfordii
Source: MapMan bin assignment (PLAZA 5.0)

Genes assigned to this bin (52):
TWI09G0357, TWI09G0644, TWI09G0760, TWI09G0795, TWI09G1012, TWI09G1289, TWI09G1453, TWI12G0465, TWI12G0604, TWI12G0771, TWI12G1002, TWI12G1336, TWI14G0217, TWI14G0493, TWI14G0618, TWI14G1348, TWI18G0335, TWI18G0676, TWI23G0645, TWI23G1060, TWI23G1104, TWI31G0139, TWI31G0355, TWI31G0438, TWI31G1469,
TWI32G1356, TWI34G0623, TWI36G0162, TWI38G2151, TWI39G0609, TWI39G0684, TWI53G0618, TWI53G1027, TWI53G1362, TWI56G0186, TWI59G0065, TWI59G1248, TWI59G1306, TWI60G0090, TWI60G0729, TWI60G1447, TWI63G0961, TWI73G0075, TWI73G0773, TWI73G0857, TWI73G1083, TWI73G1143, TWI74G1041, TWI75G0537, TWI77G0143,
TWI79G0043, TWI79G0590

MapMan bin: RNA biosynthesis > transcriptional regulation > transcription factor (AS2/LOB)
Identifier: 15.5.24
Parent bin: RNA biosynthesis > transcriptional regulation
